L-methionine biosynthesis via de novo pathway in Cyprinus carpio carpio

Class: Amino-acid biosynthesis. Proteins placed by automatic annotation (unreviewed entries).

Other members. Genes: ENSCCRG00000025140.2 (A0A8C1CFQ2), ENSCCRG00000065069.1 (A0A8C1CGW4)
